Pyridoxal 5'-phosphate salvage in Gordonia humi

Class: Cofactor metabolism. Proteins placed by automatic annotation (unreviewed entries).

Sub-pathway: pyridoxal 5'-phosphate from pyridoxine 5'-phosphate
Step 1 of 1: pyridoxal 5'-phosphate synthase (EC 1.4.3.5). Genes: pdxH (BKA16_001597, A0A840EQD1)
  pyridoxine 5'-phosphate + O2 = pyridoxal 5'-phosphate + H2O2 [RHEA:15149]
  pyridoxamine 5'-phosphate + O2 + H2O = pyridoxal 5'-phosphate + H2O2 + NH4(+) [RHEA:15817]
